PlantSEED subsystem: Rubisco shunt

Organism: Gossypium raimondii. PlantSEED functional roles with their genes and reactions; genes were assigned by protein similarity to curated Arabidopsis enzymes.

Pyruvate kinase (EC 2.7.1.40)
  genes: Gorai.007G031000.1, Gorai.008G272200.1, Gorai.004G116600.1, Gorai.002G243800.1, Gorai.006G158900.1, Gorai.002G243700.1, Gorai.011G233000.1, Gorai.004G218100.1, Gorai.006G244400.1, Gorai.011G167200.1, Gorai.008G019200.1, Gorai.003G154200.1, Gorai.013G245400.1, Gorai.004G098000.1, Gorai.013G117600.1, Gorai.005G214000.1
  ATP + Pyruvate <=> ADP + Phosphoenolpyruvate + H+
Enolase (EC 4.2.1.11)
  genes: Gorai.013G261200.1, Gorai.001G046400.1, Gorai.006G158500.1, Gorai.002G243100.1, Gorai.003G105100.1
  2-Phospho-D-glycerate <=> H2O + Phosphoenolpyruvate
Protein CP12, regulation of Calvin cycle via association/dissociation of PRK/CP12/GAPDH complex
  genes: Gorai.009G298200.1, Gorai.011G217400.1, Gorai.007G122700.1, Gorai.001G144300.1, Gorai.008G139400.1
  NADP + Phosphate + Glyceraldehyde3-phosphate <=> NADPH + H+ + 1,3-Bisphospho-D-glycerate
  ATP + D-Ribulose5-phosphate <=> ADP + H+ + D-Ribulose 1,5-bisphosphate
2,3-bisphosphoglycerate-dependent phosphoglycerate mutase (EC 5.4.2.11)
  genes: Gorai.003G043800.1, Gorai.010G043600.1, Gorai.009G239400.1, Gorai.003G043900.1
  2-Phospho-D-glycerate <=> 3-Phosphoglycerate
2,3-bisphosphoglycerate-independent phosphoglycerate mutase (EC 5.4.2.12)
  genes: Gorai.013G174300.1, Gorai.002G053200.1, Gorai.011G138400.1, Gorai.005G012900.1, Gorai.005G125000.1
  2-Phospho-D-glycerate <=> 3-Phosphoglycerate
Ribulose bisphosphate carboxylase large chain (EC 4.1.1.39)
  genes: Gorai.013G111200.1, Gorai.001G206400.1, Gorai.012G005100.1, Gorai.010G112100.1, Gorai.013G048600.1, Gorai.006G014400.1, Gorai.007G279500.1
  O2 + D-Ribulose 1,5-bisphosphate => 2 H+ + 3-Phosphoglycerate + 2-Phosphoglycolate
  H2O + CO2 + D-Ribulose 1,5-bisphosphate <=> 2 H+ + 2 3-Phosphoglycerate
Ribulose bisphosphate carboxylase small chain (EC 4.1.1.39)
  genes: Gorai.003G153700.1, Gorai.007G181300.1, Gorai.001G201800.1, Gorai.007G181400.1
  O2 + D-Ribulose 1,5-bisphosphate => 2 H+ + 3-Phosphoglycerate + 2-Phosphoglycolate
  H2O + CO2 + D-Ribulose 1,5-bisphosphate <=> 2 H+ + 2 3-Phosphoglycerate
Transketolase (EC 2.2.1.1)
  genes: Gorai.001G174600.1, Gorai.007G090400.1, Gorai.008G113500.1, Gorai.008G113400.1
  Glyceraldehyde3-phosphate + beta-D-Fructose 6-phosphate <=> D-Xylulose5-phosphate + D-Erythrose4-phosphate
  Glyceraldehyde3-phosphate + Sedoheptulose7-phosphate <=> ribose-5-phosphate + D-Xylulose5-phosphate
Ribose 5-phosphate isomerase A (EC 5.3.1.6)
  genes: Gorai.002G181100.1, Gorai.008G166200.1, Gorai.005G163200.1, Gorai.007G283700.1, Gorai.004G246100.1
  ribose-5-phosphate <=> D-Ribulose5-phosphate
Phosphoribulokinase (EC 2.7.1.19)
  genes: Gorai.003G186600.1, Gorai.008G222400.1
  ATP + D-Ribulose5-phosphate <=> ADP + H+ + D-Ribulose 1,5-bisphosphate
Transaldolase (EC 2.2.1.2)
  genes: Gorai.N027100.1, Gorai.006G212700.1, Gorai.003G169200.1, Gorai.012G125900.1
  Glyceraldehyde3-phosphate + Sedoheptulose7-phosphate <=> D-Erythrose4-phosphate + beta-D-Fructose 6-phosphate
Ribulose-phosphate 3-epimerase (EC 5.1.3.1)
  genes: Gorai.011G091900.1, Gorai.001G269600.1, Gorai.001G072700.1, Gorai.008G194500.1
  D-Ribulose5-phosphate <=> D-Xylulose5-phosphate

Class: Central Carbon

MetaCyc pathways covered: Rubisco shunt